# Otud6b
Organism: Mus musculus (translated from human by orthology)
Evidence: text mining, prediction, high-throughput screens or automatic expansion of pathway diagrams; not curated as such by hand
Identifier: A0A0A0MQF5

Text-mined or predicted regulation:
- Transcription factors without a cited paper, each regulates transcription of Otud6b: Cebpa, Ctcf, Ets1, Fos, Gata3, Mitf, Sox2 [PAZAR, DoRothEA confidence D]